Organism: Homo sapiens
Evidence: text mining, prediction, high-throughput screens or automatic expansion of pathway diagrams; not curated as such by hand

Text-mined or predicted regulation:
1. Transcription factors without a cited paper, each regulates transcription of [this gene product]: CTCF, ETS1, FOXA1, HNF4A, STAT1, TFAP2C [PAZAR, DoRothEA confidence D]; E2F1 [RegNetwork, TRED, DoRothEA confidence D]; E2F4 [ARACNe-GTEx, PAZAR, DoRothEA confidence D]; FOS [ENCODE-proximal, JASPAR, PAZAR, DoRothEA confidence C]; NFYB [ENCODE-proximal]; SP4 [ReMap, DoRothEA confidence D]

Target: WDR45
Identifier: Q9Y484
Protein name: WD repeat domain phosphoinositide-interacting protein 4